# Amino acid metabolism > biosynthesis > pyruvate family > pyruvate-derived amino acids > valine/leucine/isoleucine aminotransferase

Organism: Digitaria exilis
Source: MapMan bin assignment (PLAZA 5.0)

Genes assigned to this bin (8):
Dexi9B01G0049150 Dexi7A01G0015290 Dexi7B01G0016070 Dexi9A01G0049620 Dexi9A01G0029560 Dexi9A01G0042220 Dexi9B01G0028440 Dexi9B01G0041350

Identifier: 4.1.3.2.4
Parent bin: Amino acid metabolism > biosynthesis > pyruvate family > pyruvate-derived amino acids
